Fatty acid beta-oxidation in Mesocestoides corti

Class: Lipid metabolism. Proteins placed by automatic annotation (unreviewed entries).

Member. Genes: MCOS_LOCUS3159 (A0A0R3U8F5)
  4,8-dimethylnonanoyl-CoA + (R)-carnitine = O-4,8-dimethylnonanoyl-(R)-carnitine + CoA [RHEA:44860]
